Butanoate metabolism in [Clostridium] polysaccharolyticum

Class: Lipid metabolism. Proteins placed by automatic annotation (unreviewed entries).

Member. Genes: SAMN04487772_102211 (A0A1H9YWN4)
  butanoate + acetyl-CoA = butanoyl-CoA + acetate [RHEA:30071]
Other members. Genes: SAMN04487772_102202 (A0A1H9YUF8)
